Pathway: Pathogenic Escherichia coli infection - Xenorhabdus poinarii
KEGG pathway xpo05130
Organism: Xenorhabdus poinarii (Prokaryotes > Bacteria > Enterobacteria > Xenorhabdus)
Genes are placed on KEGG's reference pathway by orthology. The organism may not use every step.
Class: Human Diseases > Infectious disease: bacterial

Enteropathogenic E. coli (EPEC) and enterohemorrhagic E. coli (EHEC) are closely related pathogenic strains of Escherichia coli. The hallmark of EPEC/EHEC infections is induction of attaching and effacing (A/E) lesions that damage intestinal epithelial cells. The capacity to form A/E lesions is encoded mainly by the locus of enterocyte effacement (LEE) pathogenicity island. Tir, Map, EspF, EspG are known LEE-encoded effector proteins secreted via the type III secretion system, which is also LEE-encoded, into the host cell. EPEC and EHEC Tir's link the extracellular bacterium to the cell cytoskeleton. Map and EspF are involved in mitochondrion membrane permeabilization. EspG interacts with tubulins and stimulates microtubule destabilization. LEE-encoded adhesin or intimin (Eae) is exported via the general secretory pathway to the periplasm, where it is inserted into the outer membrane. In addition to Tir, two potential host cell-carried intimin receptors, beta1 integrin (ITGB1) and nucleolin (NCL), have so far been identified. The distinguishing feature of EHEC is the elaboration of Shiga-like toxin (Stx). Stx cleaves ribosomal RNA, thereby disrupting protein synthesis and killing the intoxicated epithelial or endothelial cells.

[Genes]
- gapA (XPG1_1626): Glyceraldehyde-3-phosphate dehydrogenase A [K00134; EC 1.2.1.12]
